Fatty acid biosynthesis in Hyphomicrobium denitrificans ATCC 51888

Class: Lipid metabolism. Proteins placed by automatic annotation (unreviewed entries).

Member: enoyl-[acyl-carrier-protein] reductase (NADH) (EC 1.3.1.9). Genes: Hden_1970 (D8JPN7), Hden_2030 (D8JPU7), Hden_2051 (D8JPW8), Hden_3505 (D8JY92)
  a 2,3-saturated acyl-[ACP] + NAD(+) = a (2E)-enoyl-[ACP] + NADH + H(+) [RHEA:10240]
Member: beta-ketoacyl-[acyl-carrier-protein] synthase III (EC 2.3.1.180). Genes: fabH (Hden_1292, D8JWJ1)
  malonyl-[ACP] + acetyl-CoA + H(+) = 3-oxobutanoyl-[ACP] + CO2 + CoA [RHEA:12080]
Member: 3-hydroxyacyl-[acyl-carrier-protein] dehydratase (EC 4.2.1.59). Genes: Hden_3507 (D8JY94)
  a (3R)-hydroxyacyl-[ACP] = a (2E)-enoyl-[ACP] + H2O [RHEA:13097]
Member: 3-oxoacyl-[acyl-carrier-protein] reductase (EC 1.1.1.100). Genes: Hden_1711 (D8JYR6)
  a (3R)-hydroxyacyl-[ACP] + NADP(+) = a 3-oxoacyl-[ACP] + NADPH + H(+) [RHEA:17397]
Member: beta-ketoacyl-[acyl-carrier-protein] synthase I (EC 2.3.1.41); beta-ketoacyl-[acyl-carrier-protein] synthase II (EC 2.3.1.179). Genes: Hden_1709 (D8JYR4)
  a fatty acyl-[ACP] + malonyl-[ACP] + H(+) = a 3-oxoacyl-[ACP] + holo-[ACP] + CO2 [RHEA:22836]
  (9Z)-hexadecenoyl-[ACP] + malonyl-[ACP] + H(+) = 3-oxo-(11Z)-octadecenoyl-[ACP] + holo-[ACP] + CO2 [RHEA:55040]
Other members. Genes: Hden_0838 (D8JU65), acpP (Hden_1710, D8JYR5)
